Malonyl-CoA biosynthesis in Avibacterium avium

Class: Lipid metabolism. Proteins placed by automatic annotation (unreviewed entries).

Sub-pathway: malonyl-CoA from acetyl-CoA
Step 1 of 1: biotin carboxylase (EC 6.3.4.14). Genes: accC (NCTC11297_00202, A0A379ANM3)
  N(6)-biotinyl-L-lysyl-[protein] + hydrogencarbonate + ATP = N(6)-carboxybiotinyl-L-lysyl-[protein] + ADP + phosphate + H(+) [RHEA:13501]
Step 1 of 1: acetyl-CoA carboxytransferase (EC 2.1.3.15). Genes: accD (NCTC11297_01381, A0A379ASF7), accA (NCTC11297_01805, A0A379AT01)
  N(6)-carboxybiotinyl-L-lysyl-[protein] + acetyl-CoA = N(6)-biotinyl-L-lysyl-[protein] + malonyl-CoA [RHEA:54728]
